Organism: Thryothorus ludovicianus. Proteins placed by automatic annotation (unreviewed entries).

Sub-pathway: selenocysteinyl-tRNA(Sec) from L-seryl-tRNA(Sec) (archaeal/eukaryal route)
Step 2 of 2: O-phospho-L-seryl-tRNA(Sec):L-selenocysteinyl-tRNA synthase (EC 2.9.1.2). Genes: Sepsecs (THRLUD_R10938, A0A7K7YV06)
  O-phospho-L-seryl-tRNA(Sec) + selenophosphate + H2O = L-selenocysteinyl-tRNA(Sec) + 2 phosphate [RHEA:25041]

Pathway: selenocysteinyl-tRNA(Sec) biosynthesis (aminoacyl-trna biosynthesis) in Thryothorus ludovicianus.
